KBase model GCF_001705175.1: Folate biosynthesis
Organism: Flavobacterium anhuiense
16 reactions and 14 genes.
The model file names no subsystems; reactions are grouped by the subsystem or pathway that their identifiers have in BiGG, VMH, KEGG or MetaCyc, so a group may be only a fragment of its pathway.

1. 5,6,7,8-tetrahydrobiopterin:NAD+ oxidoreductase (rxn01313_c0), EC 1.5.1.34, 1.6.99.7
   NADH + H+ + Dihydrobiopterin ⇌ NAD + Tetrahydrobiopterin  (cytosol)
   Genes: BB050_RS20420 and BB050_RS13225

2. 5,6,7,8-tetrahydrobiopterin:NADP+ oxidoreductase (rxn01314_c0), EC 1.5.1.34
   NADPH + H+ + Dihydrobiopterin ⇌ NADP + Tetrahydrobiopterin  (cytosol)
   Genes: BB050_RS20420 and BB050_RS13225

3. chorismate:L-glutamine aminotransferase (rxn01257_c0), EC 2.6.1.85
   L-Glutamine + Chorismate ⇌ L-Glutamate + ADC  (cytosol)
   Genes: BB050_RS13200 or BB050_RS13200 or BB050_RS02460

4. 7,8-dihydropteroate:L-glutamate ligase (ADP-forming) (rxn01603_c0), EC 6.3.2.12, 6.3.2.17
   ATP + L-Glutamate + Dihydropteroate → ADP + Phosphate + H+ + Dihydrofolate  (cytosol)
   Genes: BB050_RS10160

5. Tetrahydrofolate:L-glutamate gamma-ligase (ADP-forming) (rxn00689_c0), EC 6.3.2.17
   ATP + L-Glutamate + Tetrahydrofolate → ADP + Phosphate + H+ + THF-L-glutamate  (cytosol)
   Genes: BB050_RS10160

6. 4-amino-4-deoxychorismate pyruvate-lyase (rxn03841_c0), EC 4.1.3.38
   ADC → Pyruvate + H+ + ABEE  (cytosol)
   Genes: BB050_RS11655

7. 2-amino-4-hydroxy-6-hydroxymethyl-7,8-dihydropteridine-diphosphate:4-aminobenzoate 2-amino-4-hydroxydihydropteridine-6-methenyltransferase (rxn02201_c0), EC 2.5.1.15
   ABEE + 2-Amino-4-hydroxy-6-hydroxymethyl-7-8-dihydropteridinediphosphate → PPi + H+ + Dihydropteroate  (cytosol)
   Genes: folP [BB050_RS21355]

8. 2-amino-4-hydroxy-6-hydroxymethyl-7,8-dihydropteridine:4-aminobenzoate 2-amino-4-hydroxydihydropteridine-6-methenyltransferase (rxn02200_c0), EC 2.5.1.15
   ABEE + 6-hydroxymethyl dihydropterin ⇌ H2O + Dihydropteroate  (cytosol)
   Genes: folP [BB050_RS21355]

9. GTP 8,9-hydrolase (rxn00302_c0), EC 3.5.4.16
   H2O + GTP → Formamidopyrimidine nucleoside triphosphate  (cytosol)
   Genes: folE [BB050_RS01780]

10. formamidopyrimidine nucleoside triphosphate amidohydrolase (rxn03419_c0), EC 3.5.4.16
   H2O + Formamidopyrimidine nucleoside triphosphate ⇌ Formate + H+ + 2,5-Diaminopyrimidine nucleoside triphosphate  (cytosol)
   Genes: folE [BB050_RS01780]

11. 2,5-Diaminopyrimidine nucleoside triphosphate mutase (rxn03421_c0), EC 3.5.4.16
   2,5-Diaminopyrimidine nucleoside triphosphate ⇌ 2,5-Diamino-6-(5'-triphosphoryl-3',4'-trihydroxy-2'-oxopentyl)- amino-4-oxopyrimidine  (cytosol)
   Genes: folE [BB050_RS01780]

12. 2-Amino-4-hydroxy-6-(erythro-1,2,3-trihydroxypropyl) dihydropteridine triphosphate hydrolase (rxn03174_c0), EC 3.5.4.16
   2,5-Diamino-6-(5'-triphosphoryl-3',4'-trihydroxy-2'-oxopentyl)- amino-4-oxopyrimidine → H2O + 7,8-Dihydroneopterin 3'-triphosphate  (cytosol)
   Genes: folE [BB050_RS01780]

13. 2-amino-4-hydroxy-6-(erythro-1,2,3-trihydroxypropyl) dihydropteridine triphosphate lyase (rxn02986_c0), EC 4.2.3.12
   7,8-Dihydroneopterin 3'-triphosphate ⇌ Triphosphate + 6-Pyruvoyltetrahydropterin  (cytosol)
   Genes: BB050_RS11065

14. 2-Amino-4-hydroxy-6-(erythro-1,2,3-trihydroxypropyl) dihydropteridine triphosphate phosphohydrolase (alkaline optimum) (rxn03167_c0), EC 3.1.3.1
   3 H2O + 7,8-Dihydroneopterin 3'-triphosphate → 3 Phosphate + 3 H+ + Dihydroneopterin  (cytosol)
   Genes: BB050_RS20950 and BB050_RS02805 and pafA [BB050_RS12300]

15. 2-amino-4-hydroxy-6-(D-erythro-1,2,3-trihydroxypropyl)-7,8-dihydropteridine glycolaldehyde-lyase (rxn02504_c0), EC 4.1.2.25
   Dihydroneopterin ⇌ Glycolaldehyde + 6-hydroxymethyl dihydropterin  (cytosol)
   Genes: folB [BB050_RS07850]

16. ATP:2-amino-4-hydroxy-6-hydroxymethyl-7,8-dihydropteridine 6'-pyrophosphotransferase (rxn02503_c0), EC 2.7.6.3
   ATP + 6-hydroxymethyl dihydropterin ⇌ AMP + H+ + 2-Amino-4-hydroxy-6-hydroxymethyl-7-8-dihydropteridinediphosphate  (cytosol)
   Genes: folK [BB050_RS04375]